L-methionine biosynthesis via de novo pathway in Thermaerobacter marianensis DSM 12885

Class: Amino-acid biosynthesis. Proteins placed by automatic annotation (unreviewed entries).

Sub-pathway: L-homoserine from L-aspartate
Step 1 of 3: aspartate kinase (EC 2.7.2.4). Genes: Tmar_0384 (E6SG90), Tmar_1035 (E6SJT5)
  L-aspartate + ATP = 4-phospho-L-aspartate + ADP [RHEA:23776]
Step 2 of 3: aspartate-semialdehyde dehydrogenase (EC 1.2.1.11). Genes: asd (Tmar_1034, E6SJT4)
  L-aspartate 4-semialdehyde + phosphate + NADP(+) = 4-phospho-L-aspartate + NADPH + H(+) [RHEA:24284]
Step 3 of 3: homoserine dehydrogenase (EC 1.1.1.3). Genes: Tmar_1285 (E6SLU9)
  L-homoserine + NADP(+) = L-aspartate 4-semialdehyde + NADPH + H(+) [RHEA:15761]

Sub-pathway: L-methionine from L-homocysteine (MetE route)
Step 1 of 1: 5-methyltetrahydropteroyltriglutamate--homocysteine S-methyltransferase (EC 2.1.1.14). Genes: metE (Tmar_1628, E6SH73)
  5-methyltetrahydropteroyltri-L-glutamate + L-homocysteine = tetrahydropteroyltri-L-glutamate + L-methionine [RHEA:21196]

Sub-pathway: O-acetyl-L-homoserine from L-homoserine
Step 1 of 1: homoserine O-acetyltransferase (EC 2.3.1.31). Genes: metXA (Tmar_1286, E6SLV0)
  L-homoserine + acetyl-CoA = O-acetyl-L-homoserine + CoA [RHEA:13701]
